Organism: Halorhodospira halophila SL1, genome GCF_000015585.1 (Gammaproteobacteria); 22 of 26 orthologous groups of one pathway present.

- AlaS, Alanyl-tRNA synthetase (COG0013; EC 6.1.1.7): HHAL_RS08330 (WP_011814439.1, 863 aa)
  tRNA(Ala) + L-alanine + ATP = L-alanyl-tRNA(Ala) + AMP + diphosphate
- ArgS, Arginyl-tRNA synthetase (COG0018; EC 6.1.1.19): HHAL_RS12210 (WP_011815201.1, 584 aa)
  tRNA(Arg) + L-arginine + ATP = L-arginyl-tRNA(Arg) + AMP + diphosphate
- AspS, Aspartyl-tRNA synthetase (COG0173; EC 6.1.1.12): HHAL_RS11250 (WP_041595186.1, 594 aa)
  tRNA(Asp) + L-aspartate + ATP = L-aspartyl-tRNA(Asp) + AMP + diphosphate
- CysS, Cysteinyl-tRNA synthetase (COG0215; EC 6.1.1.16): HHAL_RS00570 (WP_011812924.1, 459 aa)
  tRNA(Cys) + L-cysteine + ATP = L-cysteinyl-tRNA(Cys) + AMP + diphosphate
- GatA, Asp-tRNAAsn/Glu-tRNAGln amidotransferase A subunit or related amidase (COG0154; EC 6.3.5.7): HHAL_RS05120 (WP_011813802.1, 484 aa), HHAL_RS09980 (WP_011814761.1, 470 aa), HHAL_RS11920 (WP_011815147.1, 596 aa)
  L-glutamyl-tRNA(Gln) + L-glutamine + ATP + H2O = L-glutaminyl-tRNA(Gln) + L-glutamate + ADP + phosphate + H(+)
- GatB, Asp-tRNAAsn/Glu-tRNAGln amidotransferase B subunit (COG0064): HHAL_RS05115 (WP_011813801.1, 479 aa)
- GatC, Asp-tRNAAsn/Glu-tRNAGln amidotransferase C subunit (COG0721): HHAL_RS05125 (WP_011813803.1, 95 aa)
- GlyS, Glycyl-tRNA synthetase beta subunit (COG0751; EC 6.1.1.14): HHAL_RS06215 (WP_011814019.1, 696 aa)
  tRNA(Gly) + glycine + ATP = glycyl-tRNA(Gly) + AMP + diphosphate
- GlyQ, Glycyl-tRNA synthetase alpha subunit (COG0752; EC 6.1.1.14): HHAL_RS06210 (WP_011814018.1, 304 aa)
  tRNA(Gly) + glycine + ATP = glycyl-tRNA(Gly) + AMP + diphosphate
- HisS, Histidyl-tRNA synthetase (COG0124; EC 6.1.1.21): HHAL_RS09020 (WP_011814574.1, 423 aa)
  tRNA(His) + L-histidine + ATP = L-histidyl-tRNA(His) + AMP + diphosphate + H(+)
- IleS, Isoleucyl-tRNA synthetase (COG0060; EC 6.1.1.5): HHAL_RS09270 (WP_011814622.1, 941 aa)
  tRNA(Ile) + L-isoleucine + ATP = L-isoleucyl-tRNA(Ile) + AMP + diphosphate
- LeuS, Leucyl-tRNA synthetase (COG0495; EC 6.1.1.4): HHAL_RS10835 (WP_011814931.1, 817 aa)
  tRNA(Leu) + L-leucine + ATP = L-leucyl-tRNA(Leu) + AMP + diphosphate
- LysU, Lysyl-tRNA synthetase (class II) (COG1190; EC 6.1.1.6): HHAL_RS00260 (WP_011812866.1, 495 aa)
  tRNA(Lys) + L-lysine + ATP = L-lysyl-tRNA(Lys) + AMP + diphosphate
- MetG, Methionyl-tRNA synthetase (COG0143; EC 6.1.1.10): HHAL_RS03690 (WP_280512993.1, 695 aa)
  tRNA(Met) + L-methionine + ATP = L-methionyl-tRNA(Met) + AMP + diphosphate
- PheS, Phenylalanyl-tRNA synthetase alpha subunit (COG0016; EC 6.1.1.20): HHAL_RS02195 (WP_011813242.1, 343 aa)
  tRNA(Phe) + L-phenylalanine + ATP = L-phenylalanyl-tRNA(Phe) + AMP + diphosphate + H(+)
- PheT, Phenylalanyl-tRNA synthetase beta subunit (COG0072; EC 6.1.1.20): HHAL_RS02200 (WP_011813243.1, 792 aa)
  tRNA(Phe) + L-phenylalanine + ATP = L-phenylalanyl-tRNA(Phe) + AMP + diphosphate + H(+)
- ProS, Prolyl-tRNA synthetase (COG0442; EC 6.1.1.15): HHAL_RS03610 (WP_011813506.1, 568 aa)
  tRNA(Pro) + L-proline + ATP = L-prolyl-tRNA(Pro) + AMP + diphosphate
- SerS, Seryl-tRNA synthetase (COG0172; EC 6.1.1.11): HHAL_RS07045 (WP_011814181.1, 425 aa)
  (1) tRNA(Ser) + L-serine + ATP = L-seryl-tRNA(Ser) + AMP + diphosphate + H(+). (2) tRNA(Sec) + L-serine + ATP = L-seryl-tRNA(Sec) + AMP + diphosphate + H(+)
- TrpS, Tryptophanyl-tRNA synthetase (COG0180; EC 6.1.1.2): HHAL_RS02970 (WP_011813393.1, 405 aa)
  tRNA(Trp) + L-tryptophan + ATP = L-tryptophyl-tRNA(Trp) + AMP + diphosphate + H(+)
- TyrS, Tyrosyl-tRNA synthetase (COG0162; EC 6.1.1.1): HHAL_RS04485 (WP_011813675.1, 400 aa)
  tRNA(Tyr) + L-tyrosine + ATP = L-tyrosyl-tRNA(Tyr) + AMP + diphosphate + H(+)
- ThrS, Threonyl-tRNA synthetase (COG0441; EC 6.1.1.3): HHAL_RS02175 (WP_011813238.1, 640 aa)
  tRNA(Thr) + L-threonine + ATP = L-threonyl-tRNA(Thr) + AMP + diphosphate + H(+)
- ValS, Valyl-tRNA synthetase (COG0525; EC 6.1.1.9): HHAL_RS03520 (WP_011813489.1, 917 aa)
  tRNA(Val) + L-valine + ATP = L-valyl-tRNA(Val) + AMP + diphosphate
Not found in this genome: AsnS (COG0017), GRS1 (COG0423), LysS (COG1384), SepRS (COG2024)

Pathway or system: Aminoacyl-tRNA synthetases.
